# Solute transport > carrier-mediated transport > MFS superfamily > OCT family

Organism: Solanum tuberosum
Source: MapMan bin assignment (PLAZA 5.0)

Solute transport > carrier-mediated transport > MFS superfamily > OCT family > nicotinate transporter (NiaP) (1):
- LOC102578453 (organic cation/carnitine transporter 7-like)

Solute transport > carrier-mediated transport > MFS superfamily > OCT family > organic cation transporter (OCT) (9):
- LOC107060138 (organic cation/carnitine transporter 3-like)
- PGSC0003DMG400015765
- LOC102578453 (organic cation/carnitine transporter 7-like)
- LOC102591287 (organic cation/carnitine transporter 4-like)
- PGSC0003DMG400015764
- PGSC0003DMG400036598
- LOC102578486 (organic cation/carnitine transporter 4-like)
- PGSC0003DMG400037206
- PGSC0003DMG400019269

Identifier: 24.2.2.3
Parent bin: Solute transport > carrier-mediated transport > MFS superfamily
Child terms with annotated genes: Solute transport > carrier-mediated transport > MFS superfamily > OCT family > nicotinate transporter (NiaP) (1); Solute transport > carrier-mediated transport > MFS superfamily > OCT family > organic cation transporter (OCT) (9)
